Path2Models BMID000000141818: Alanine, aspartate and glutamate metabolism
Organism: Acinetobacter sp. (strain JCM 1667 / KCTC 23045 / DR1)
32 reactions and 29 genes.
The model assigns no subsystems; reactions are grouped by the KEGG pathway of their KEGG reaction, so a group may be only a fragment of its pathway. Arrows are two-way because the pipeline did not curate directions.

- H2O + L-glutamine zwitterion + 5-phosphoribosyl diphosphate <=> diphosphate(3-) + 5-phosphonato-D-ribosylaminium(1-) + L-glutamate in the intracellular. 5-phosphoribosylamine:diphosphate phospho-alpha-D-ribosyltransferase (glutamate-amidating) (EC 2.4.2.14), encoded by purF. KEGG R01072.
- H2O + 2 ATP + L-glutamine zwitterion + bicarbonate <=> 2 H(+) + carbamoyl phosphate(2-) + 2 ADP + L-glutamate + phosphate in the intracellular. hydrogen-carbonate:L-glutamine amido-ligase (ADP-forming, carbamate-phosphorylating) (EC 6.3.5.5), encoded by carB or carA. KEGG R00575.
- H(+) + N-carbamoyl-L-aspartate(2-) + phosphate <=> carbamoyl phosphate(2-) + L-aspartate(1-) in the intracellular. carbamoyl-phosphate:L-aspartate carbamoyltransferase (EC 2.1.3.2), encoded by AOLE_RS13485. KEGG R01397.
- H(+) + IMP(2-) + L-aspartate(1-) + GTP <=> 2 H(+) + GDP(2-) + N(6)-(1,2-dicarboxylatoethyl)-AMP(4-) + phosphate in the intracellular. IMP:L-aspartate ligase (GDP-forming) (EC 6.3.4.4), encoded by AOLE_RS13550. KEGG R01135.
- AMP + fumarate(2-) <=> N(6)-(1,2-dicarboxylatoethyl)-AMP(4-) in the intracellular. N6-(1,2-dicarboxyethyl)AMP AMP-lyase (fumarate-forming) (EC 4.3.2.2), encoded by purB. KEGG R01083.
- H(+) + L-aspartate(1-) <=> CO(2) + L-alanine zwitterion in the intracellular. L-aspartate 4-carboxy-lyase (L-alanine-forming) (EC 4.1.1.12), encoded by AOLE_RS06130. KEGG R00397.
- pyruvate + L-glutamate <=> 2-oxoglutarate + L-alanine zwitterion in the intracellular. L-Alanine:2-oxoglutarate aminotransferase (EC 2.6.1.2), encoded by AOLE_RS11390. KEGG R00258.
- oxaloacetate + L-glutamate <=> 2-oxoglutarate + L-aspartate(1-) in the intracellular. L-Aspartate:2-oxoglutarate aminotransferase (EC 2.6.1.1), encoded by AOLE_RS04740. KEGG R00355.
- H(+) + 2-oxoglutarate + L-glutamine zwitterion + NADPH <=> NADP(+) + 2 L-glutamate in the intracellular. L-Glutamate:NADP+ oxidoreductase (transaminating) (EC 1.4.1.13), encoded by gltB or AOLE_RS01570 or AOLE_RS01835 or AOLE_RS04740 or gdhA. KEGG R00114.
- H(+) + NADH(2-) + 2-oxoglutarate + L-glutamine zwitterion <=> NAD(+) + 2 L-glutamate in the intracellular. L-glutamate:NAD+ oxidoreductase (transaminating) (EC 1.4.1.14), encoded by gltB or AOLE_RS01570 or AOLE_RS01835 or AOLE_RS04740 or gdhA. KEGG R00093.
- H2O + NAD(+) + L-glutamate <=> H(+) + NADH(2-) + NH4(+) + 2-oxoglutarate in the intracellular. L-glutamate:NAD+ oxidoreductase (deaminating) (EC 1.4.1.2, 1.4.1.3, 1.4.1.4), encoded by AOLE_RS01835 or gdhA or gltB or AOLE_RS01570 or AOLE_RS04740. KEGG R00243.
- H2O + NADP(+) + L-glutamate <=> H(+) + NH4(+) + 2-oxoglutarate + NADPH in the intracellular. L-Glutamate:NADP+ oxidoreductase (deaminating) (EC 1.4.1.13, 1.4.1.2, 1.4.1.3, 1.4.1.4), encoded by AOLE_RS01835 or gdhA or gltB or AOLE_RS01570 or AOLE_RS04740. KEGG R00248.
- 4-oxobutanoate + L-glutamate <=> 4-aminobutanoate + 2-oxoglutarate in the intracellular. 4-aminobutanoate:2-oxoglutarate aminotransferase (EC 2.6.1.19), encoded by gabT. KEGG R01648.
- 4-oxobutanoate + L-alanine zwitterion <=> 4-aminobutanoate + pyruvate in the intracellular. 4-aminobutyrate transaminase (pyruvate dependent) (EC 2.6.1.-, 2.6.1.96), encoded by gabT. KEGG R10178.
- pyruvate + glycine <=> L-alanine zwitterion + glyoxylate in the intracellular. L-Alanine:glyoxylate aminotransferase (EC 2.6.1.44), encoded by AOLE_RS11390. KEGG R00369.
- H2O + L-alanine zwitterion + NAD(+) <=> H(+) + NADH(2-) + NH4(+) + pyruvate in the intracellular. L-Alanine:NAD+ oxidoreductase (deaminating) (EC 1.4.1.1), encoded by AOLE_RS11390. KEGG R00396.
- 2 H(+) + NADH(2-) + succinate(2-) <=> 4-oxobutanoate + H2O + NAD(+) in the intracellular. Succinate-semialdehyde:NAD+ oxidoreductase (EC 1.2.1.16, 1.2.1.24), encoded by AOLE_RS01015 or AOLE_RS15400. KEGG R00713.
- 2 H2O + (S)-1-pyrroline-5-carboxylate + NAD(+) <=> H(+) + NADH(2-) + L-glutamate in the intracellular. (S)-1-pyrroline-5-carboxylate:NAD+ oxidoreductase (EC 1.5.1.-, 1.5.1.12), encoded by putA. KEGG R00707.
- H(+) + L-glutamine zwitterion + ADP + phosphate <=> NH4(+) + ATP + L-glutamate in the intracellular. L-Glutamate:ammonia ligase (ADP-forming) (EC 6.3.1.2), encoded by glnA or AOLE_RS11400 or AOLE_RS14515. KEGG R00253.
- H2O + L-glutamine zwitterion <=> NH4(+) + L-glutamate in the intracellular. L-Glutamine amidohydrolase (EC 1.4.1.13, 1.4.7.1, 3.5.1.2, 3.5.1.38, 4.3.3.6, 6.3.5.4, 6.3.5.5), encoded by AOLE_RS14515 or AOLE_RS11400 or glnA. KEGG R00256.
- 2 H2O + (S)-1-pyrroline-5-carboxylate + NADP(+) <=> H(+) + NADPH + L-glutamate in the intracellular. (S)-1-pyrroline-5-carboxylate:NADP+ oxidoreductase (EC 1.5.1.12), encoded by putA. KEGG R00708.
- L-glutamine zwitterion + beta-D-fructofuranose 6-phosphate(2-) <=> 2-ammonio-2-deoxy-D-glucopyranose 6-phosphate(1-) + L-glutamate in the intracellular. L-glutamine:D-fructose-6-phosphate isomerase (deaminating) (EC 2.6.1.16), encoded by glmS or AOLE_RS11030. KEGG R00768.
- H2O + ATP + L-glutamine zwitterion + L-aspartate(1-) <=> H(+) + diphosphate(3-) + AMP + L-asparagine zwitterion + L-glutamate in the intracellular. L-aspartate:L-glutamine amido-ligase (AMP-forming) (EC 6.3.5.4), encoded by AOLE_RS11400 or AOLE_RS17320 or gltB or AOLE_RS01570. KEGG R00578.
- NH4(+) + L-aspartate(1-) <=> L-asparagine zwitterion + H2O in the intracellular. L-Asparagine amidohydrolase (EC 3.5.1.1, 3.5.1.38, 3.5.5.4), encoded by AOLE_RS17320 or AOLE_RS11400. KEGG R00485.
- H(+) + diphosphate(3-) + AMP + L-asparagine zwitterion <=> NH4(+) + ATP + L-aspartate(1-) in the intracellular. L-aspartate:ammonia ligase (AMP-forming) (EC 6.3.1.1, 6.3.5.4), encoded by AOLE_RS11400 or AOLE_RS17320. KEGG R00483.
- D-aspartate(1-) <=> L-aspartate(1-) in the intracellular. aspartate racemase (EC 5.1.1.13), encoded by AOLE_RS06235 or cuyB. KEGG R00491.
- H2O + dioxygen + L-aspartate(1-) <=> NH4(+) + hydrogen peroxide + oxaloacetate in the intracellular. L-Aspartic acid:oxygen oxidoreductase (deaminating) (EC 1.4.3.15, 1.4.3.16, 1.4.3.2), encoded by nadB. KEGG R00357.
- NH4(+) + fumarate(2-) <=> L-aspartate(1-) in the intracellular. L-Aspartate ammonia-lyase (EC 3.5.1.38, 4.3.1.1), encoded by AOLE_RS10185 or AOLE_RS11400. KEGG R00490.
- H(+) + diphosphate(3-) + AMP + (N(omega)-L-arginino)succinate(1-) <=> L-citrulline zwitterion + ATP + L-aspartate(1-) in the intracellular. L-Citrulline:L-aspartate ligase (AMP-forming) (EC 6.3.4.5), encoded by argG. KEGG R01954.
- pyruvate + L-aspartate(1-) <=> L-alanine zwitterion + oxaloacetate in the intracellular. L-alanine:oxaloacetate aminotransferase (EC 2.6.1.12), encoded by AOLE_RS11390. KEGG R00400.
- 2 H(+) + succinate(2-) + NADPH <=> 4-oxobutanoate + H2O + NADP(+) in the intracellular. Succinate-semialdehyde:NADP+ oxidoreductase (EC 1.2.1.16, 1.2.1.79), encoded by AOLE_RS01015 or AOLE_RS15400. KEGG R00714.
- L-argininium(1+) + fumarate(2-) <=> (N(omega)-L-arginino)succinate(1-) in the intracellular. 2-(Nomega-L-arginino)succinate arginine-lyase (fumarate-forming) (EC 4.3.2.1), encoded by argH. KEGG R01086.